Organism: Salipaludibacillus aurantiacus. Proteins placed by automatic annotation (unreviewed entries).

Sub-pathway: 5-aminolevulinate from L-glutamyl-tRNA(Glu)
Step 1 of 2: glutamyl-tRNA reductase (EC 1.2.1.70). Genes: hemA (SAMN05518684_10599, A0A1H9T3H9)
  (S)-4-amino-5-oxopentanoate + tRNA(Glu) + NADP(+) = L-glutamyl-tRNA(Glu) + NADPH + H(+) [RHEA:12344]
Step 2 of 2: glutamate-1-semialdehyde 2,1-aminomutase (EC 5.4.3.8). Genes: hemL (SAMN05518684_104317, A0A1H9SN88), hemL (SAMN05518684_105104, A0A1H9T3K0)
  (S)-4-amino-5-oxopentanoate = 5-aminolevulinate [RHEA:14265]

Sub-pathway: coproporphyrinogen-III from 5-aminolevulinate
Step 1 of 4: porphobilinogen synthase (EC 4.2.1.24). Genes: SAMN05518684_105103 (A0A1H9T3I1)
  2 5-aminolevulinate = porphobilinogen + 2 H2O + H(+) [RHEA:24064]
Step 3 of 4: uroporphyrinogen-III synthase (EC 4.2.1.75). Genes: SAMN05518684_105102 (A0A1H9T4U5)
  hydroxymethylbilane = uroporphyrinogen III + H2O [RHEA:18965]
Step 4 of 4: uroporphyrinogen decarboxylase (EC 4.1.1.37). Genes: hemE (SAMN05518684_103223, A0A1H9RLY8)
  uroporphyrinogen III + 4 H(+) = coproporphyrinogen III + 4 CO2 [RHEA:19865]

Pathway: protoporphyrin-IX biosynthesis (porphyrin-containing compound metabolism) in Salipaludibacillus aurantiacus.
